EMBL GEMs Palleronia marisminoris CECT 7066: Cell Envelope Biosynthesis
Organism: Palleronia marisminoris CECT 7066
128 reactions and 48 genes.
The model file names no subsystems; reactions are grouped by the subsystem or pathway that their identifiers have in BiGG, VMH, KEGG or MetaCyc, so a group may be only a fragment of its pathway.

1. 3-oxoacyl-[acyl-carrier-protein] reductase (n-C4:0), EC 1.1.1.100
   Acetoacetyl-ACP + H+ + NADPH <-> (3R)-3-Hydroxyacyl-[acyl-carrier protein] + NADP+  (cytosol)
   Genes: WP_085852478.1 or WP_085852615.1 or WP_085853760.1 or WP_085853869.1 or WP_085854527.1 or WP_085855562.1

2. 3-hydroxyacyl-[acyl-carrier-protein] dehydratase (n-C4:0), EC 4.2.1.58
   (3R)-3-Hydroxyacyl-[acyl-carrier protein] -> But-2-enoyl-[acyl-carrier protein] + H2O  (cytosol)
   Genes: WP_085852175.1 or WP_085853240.1

3. Enoyl-[acyl-carrier-protein] reductase (NADH) (n-C4:0), EC 2.3.1.-
   But-2-enoyl-[acyl-carrier protein] + H+ + NADH -> Butyryl-ACP (n-C4:0ACP) + NAD+  (cytosol)
   Genes: WP_085855014.1

4. 3-oxoacyl-[acyl-carrier-protein] synthase (n-C6:0), EC 2.3.1.86
   Butyryl-ACP (n-C4:0ACP) + H+ + Malonyl-[acyl-carrier protein] -> 3-Oxohexanoyl-[acyl-carrier protein] + Acyl carrier protein + CO2  (cytosol)
   Genes: WP_085852476.1 or WP_085852521.1 or WP_085852559.1 or WP_085853241.1

5. 3-oxoacyl-[acyl-carrier-protein] reductase (n-C6:0), EC 2.3.1.86
   3-Oxohexanoyl-[acyl-carrier protein] + H+ + NADPH <-> (R)-3-Hydroxyhexanoyl-[acyl-carrier protein] + NADP+  (cytosol)
   Genes: WP_085852478.1 or WP_085852615.1 or WP_085853760.1 or WP_085853869.1 or WP_085854527.1 or WP_085855562.1

6. 3-hydroxyacyl-[acyl-carrier-protein] dehydratase (n-C6:0), EC 4.2.1.59
   (R)-3-Hydroxyhexanoyl-[acyl-carrier protein] -> H2O + Trans-Hex-2-enoyl-[acyl-carrier protein]  (cytosol)
   Genes: WP_085852175.1 or WP_085853240.1

7. Enoyl-[acyl-carrier-protein] reductase (NADH) (n-C6:0), EC 2.3.1.-
   H+ + NADH + Trans-Hex-2-enoyl-[acyl-carrier protein] -> Hexanoyl-ACP (n-C6:0ACP) + NAD+  (cytosol)
   Genes: WP_085855014.1

8. 3-oxoacyl-[acyl-carrier-protein] synthase (n-C8:0), EC 2.3.1.86
   H+ + Hexanoyl-ACP (n-C6:0ACP) + Malonyl-[acyl-carrier protein] -> 3-Oxooctanoyl-[acyl-carrier protein] + Acyl carrier protein + CO2  (cytosol)
   Genes: WP_085852476.1 or WP_085852521.1 or WP_085852559.1 or WP_085853241.1

9. 3-oxoacyl-[acyl-carrier-protein] reductase (n-C8:0), EC 2.3.1.86
   3-Oxooctanoyl-[acyl-carrier protein] + H+ + NADPH <-> (R)-3-Hydroxyoctanoyl-[acyl-carrier protein] + NADP+  (cytosol)
   Genes: WP_085852478.1 or WP_085852615.1 or WP_085853760.1 or WP_085853869.1 or WP_085854527.1 or WP_085855562.1

10. 3-hydroxyacyl-[acyl-carrier-protein] dehydratase (n-C8:0), EC 4.2.1.59
   (R)-3-Hydroxyoctanoyl-[acyl-carrier protein] -> H2O + Trans-Oct-2-enoyl-[acyl-carrier protein]  (cytosol)
   Genes: WP_085852175.1 or WP_085853240.1

11. Enoyl-[acyl-carrier-protein] reductase (NADH) (n-C8:0), EC 2.3.1.-
   H+ + NADH + Trans-Oct-2-enoyl-[acyl-carrier protein] -> NAD+ + Octanoyl-ACP (n-C8:0ACP)  (cytosol)
   Genes: WP_085855014.1

12. 3-oxoacyl-[acyl-carrier-protein] synthase (n-C10:0), EC 2.3.1.86
   H+ + Malonyl-[acyl-carrier protein] + Octanoyl-ACP (n-C8:0ACP) -> 3-Oxodecanoyl-[acyl-carrier protein] + Acyl carrier protein + CO2  (cytosol)
   Genes: WP_085852476.1 or WP_085852521.1 or WP_085852559.1 or WP_085853241.1

13. 3-oxoacyl-[acyl-carrier-protein] reductase (n-C10:0), EC 2.3.1.86
   3-Oxodecanoyl-[acyl-carrier protein] + H+ + NADPH <-> (R)-3-Hydroxydecanoyl-[acyl-carrier protein] + NADP+  (cytosol)
   Genes: WP_085852478.1 or WP_085852615.1 or WP_085853760.1 or WP_085853869.1 or WP_085854527.1 or WP_085855562.1

14. 3-hydroxyacyl-[acyl-carrier-protein] dehydratase (n-C10:0), EC 4.2.1.59
   (R)-3-Hydroxydecanoyl-[acyl-carrier protein] -> H2O + Trans-Dec-2-enoyl-[acyl-carrier protein]  (cytosol)
   Genes: WP_085852175.1 or WP_085853240.1

15. Enoyl-[acyl-carrier-protein] reductase (NADH) (n-C10:0), EC 2.3.1.-
   H+ + NADH + Trans-Dec-2-enoyl-[acyl-carrier protein] -> Decanoyl-ACP (n-C10:0ACP) + NAD+  (cytosol)
   Genes: WP_085855014.1

16. 3-oxoacyl-[acyl-carrier-protein] synthase (n-C12:0), EC 2.3.1.86
   Decanoyl-ACP (n-C10:0ACP) + H+ + Malonyl-[acyl-carrier protein] -> 3-Oxododecanoyl-[acyl-carrier protein] + Acyl carrier protein + CO2  (cytosol)
   Genes: WP_085852476.1 or WP_085852521.1 or WP_085852559.1 or WP_085853241.1

17. 3-oxoacyl-[acyl-carrier-protein] reductase (n-C12:0), EC 2.3.1.86
   3-Oxododecanoyl-[acyl-carrier protein] + H+ + NADPH <-> (R)-3-Hydroxydodecanoyl-[acyl-carrier protein] + NADP+  (cytosol)
   Genes: WP_085852478.1 or WP_085852615.1 or WP_085853760.1 or WP_085853869.1 or WP_085854527.1 or WP_085855562.1

18. 3-hydroxyacyl-[acyl-carrier-protein] dehydratase (n-C12:0), EC 4.2.1.59
   (R)-3-Hydroxydodecanoyl-[acyl-carrier protein] -> H2O + Trans-Dodec-2-enoyl-[acyl-carrier protein]  (cytosol)
   Genes: WP_085852175.1 or WP_085853240.1

19. Enoyl-[acyl-carrier-protein] reductase (NADH) (n-C12:0), EC 2.3.1.-
   H+ + NADH + Trans-Dodec-2-enoyl-[acyl-carrier protein] -> Dodecanoyl-ACP (n-C12:0ACP) + NAD+  (cytosol)
   Genes: WP_085855014.1

20. 3-oxoacyl-[acyl-carrier-protein] synthase (n-C14:0), EC 2.3.1.86
   Dodecanoyl-ACP (n-C12:0ACP) + H+ + Malonyl-[acyl-carrier protein] -> 3-Oxotetradecanoyl-[acyl-carrier protein] + Acyl carrier protein + CO2  (cytosol)
   Genes: WP_085852476.1 or WP_085852521.1 or WP_085852559.1 or WP_085853241.1

21. 3-oxoacyl-[acyl-carrier-protein] reductase (n-C14:0), EC 2.3.1.86
   3-Oxotetradecanoyl-[acyl-carrier protein] + H+ + NADPH <-> (R)-3-Hydroxytetradecanoyl-[acyl-carrier protein] + NADP+  (cytosol)
   Genes: WP_085852478.1 or WP_085852615.1 or WP_085853760.1 or WP_085853869.1 or WP_085854527.1 or WP_085855562.1

22. 3-hydroxyacyl-[acyl-carrier-protein] dehydratase (n-C14:0), EC 4.2.1.59
   (R)-3-Hydroxytetradecanoyl-[acyl-carrier protein] -> H2O + Trans-Tetradec-2-enoyl-[acyl-carrier protein]  (cytosol)
   Genes: WP_085852175.1 or WP_085853240.1

23. Enoyl-[acyl-carrier-protein] reductase (NADH) (n-C14:0), EC 2.3.1.-
   H+ + NADH + Trans-Tetradec-2-enoyl-[acyl-carrier protein] -> Myristoyl-ACP (n-C14:0ACP) + NAD+  (cytosol)
   Genes: WP_085855014.1

24. 3-oxoacyl-[acyl-carrier-protein] synthase (n-C16:0), EC 2.3.1.86
   H+ + Malonyl-[acyl-carrier protein] + Myristoyl-ACP (n-C14:0ACP) -> 3-Oxohexadecanoyl-[acyl-carrier protein] + Acyl carrier protein + CO2  (cytosol)
   Genes: WP_085852476.1 or WP_085852521.1 or WP_085852559.1 or WP_085853241.1

25. 3-oxoacyl-[acyl-carrier-protein] reductase (n-C16:0), EC 2.3.1.86
   3-Oxohexadecanoyl-[acyl-carrier protein] + H+ + NADPH <-> R-3-hydroxypalmitoyl-[acyl-carrier protein] + NADP+  (cytosol)
   Genes: WP_085852478.1 or WP_085852615.1 or WP_085853760.1 or WP_085853869.1 or WP_085854527.1 or WP_085855562.1

26. 3-hydroxyacyl-[acyl-carrier-protein] dehydratase (n-C16:0), EC 4.2.1.59
   R-3-hydroxypalmitoyl-[acyl-carrier protein] -> H2O + Trans-Hexadec-2-enoyl-[acyl-carrier protein]  (cytosol)
   Genes: WP_085852175.1 or WP_085853240.1

27. Enoyl-[acyl-carrier-protein] reductase (NADH) (n-C16:0), EC 1.3.1.9
   H+ + NADH + Trans-Hexadec-2-enoyl-[acyl-carrier protein] -> NAD+ + Palmitoyl-ACP (n-C16:0ACP)  (cytosol)
   Genes: WP_085855014.1

28. 3-oxoacyl-[acyl-carrier-protein] synthase (n-C18:0), EC 2.3.1.41
   H+ + Malonyl-[acyl-carrier protein] + Palmitoyl-ACP (n-C16:0ACP) -> 3-Oxooctadecanoyl-[acyl-carrier protein] + Acyl carrier protein + CO2  (cytosol)
   Genes: WP_085852476.1 or WP_085852521.1 or WP_085852559.1 or WP_085853241.1

29. 3-oxoacyl-[acyl-carrier-protein] reductase (n-C18:0), EC 1.1.1.100
   3-Oxooctadecanoyl-[acyl-carrier protein] + H+ + NADPH <-> (R)-3-Hydroxyoctadecanoyl-[acyl-carrier protein] + NADP+  (cytosol)
   Genes: WP_085852478.1 or WP_085852615.1 or WP_085853760.1 or WP_085853869.1 or WP_085854527.1 or WP_085855562.1

30. 3-hydroxyacyl-[acyl-carrier-protein] dehydratase (n-C18:0), EC 4.2.1.61
   (R)-3-Hydroxyoctadecanoyl-[acyl-carrier protein] -> H2O + Trans-octadec-2-enoyl-[acyl-carrier protein]  (cytosol)
   Genes: WP_085852175.1 or WP_085853240.1

31. Enoyl-[acyl-carrier-protein] reductase (NADH) (n-C18:0), EC 1.3.1.9
   H+ + NADH + Trans-octadec-2-enoyl-[acyl-carrier protein] -> NAD+ + Octadecanoyl-ACP (n-C18:0ACP)  (cytosol)
   Genes: WP_085855014.1

32. Enoyl-[acyl-carrier-protein] reductase (NADPH) (n-C18:0), EC 1.3.1.10
   H+ + NADPH + Trans-octadec-2-enoyl-[acyl-carrier protein] -> NADP+ + Octadecanoyl-ACP (n-C18:0ACP)  (cytosol)
   Genes: WP_085853242.1 or WP_085855014.1

33. Acyl-[acyl-carrier-protein] synthetase (n-C14:0), EC 6.2.1.20
   Acyl carrier protein + ATP + Tetradecanoate (n-C14:0) -> AMP + Myristoyl-ACP (n-C14:0ACP) + Diphosphate  (cytosol)
   Genes: WP_085855593.1

34. Acyl-[acyl-carrier-protein] synthetase  (n-C14:1), EC 6.2.1.20
   Acyl carrier protein + ATP + Tetradecenoate (n-C14:1) -> AMP + Diphosphate + Cis-tetradec-7-enoyl-[acyl-carrier protein] (n-C14:1)  (cytosol)
   Genes: WP_085855593.1

35. 3-oxoacyl-[acyl-carrier-protein] synthase (n-C16:1), EC 2.3.1.41
   H+ + Malonyl-[acyl-carrier protein] + Cis-tetradec-7-enoyl-[acyl-carrier protein] (n-C14:1) -> 3-oxo-cis-palm-9-eoyl-[acyl-carrier protein] + Acyl carrier protein + CO2  (cytosol)
   Genes: WP_085852476.1 or WP_085852521.1 or WP_085852559.1 or WP_085853241.1

36. 3-oxoacyl-[acyl-carrier-protein] reductase (n-C16:1), EC 1.1.1.100
   3-oxo-cis-palm-9-eoyl-[acyl-carrier protein] + H+ + NADPH -> (R)-3-hydroxy-cis-palm-9-eoyl-[acyl-carrier protein] + NADP+  (cytosol)
   Genes: WP_085852478.1 or WP_085852615.1 or WP_085853760.1 or WP_085853869.1 or WP_085854527.1 or WP_085855562.1

37. 3-hydroxyacyl-[acyl-carrier-protein] dehydratase (n-C16:1), EC 4.2.1.61
   (R)-3-hydroxy-cis-palm-9-eoyl-[acyl-carrier protein] -> H2O + Trans-3-cis-9-palmitoleoyl-[acyl-carrier protein]  (cytosol)
   Genes: WP_085852175.1 or WP_085853240.1

38. Enoyl-[acyl-carrier-protein] reductase (NADH) (n-C16:1), EC 1.3.1.9
   H+ + NADH + Trans-3-cis-9-palmitoleoyl-[acyl-carrier protein] -> Cis-hexadec-9-enoyl-[acyl-carrier protein] (n-C16:1) + NAD+  (cytosol)
   Genes: WP_085855014.1

39. 3-oxoacyl-[acyl-carrier-protein] synthase (n-C18:1), EC 2.3.1.179
   H+ + Cis-hexadec-9-enoyl-[acyl-carrier protein] (n-C16:1) + Malonyl-[acyl-carrier protein] -> 3-oxo-cis-vacc-11-enoyl-[acyl-carrier protein] + Acyl carrier protein + CO2  (cytosol)
   Genes: WP_085852476.1 or WP_085852521.1 or WP_085852559.1 or WP_085853241.1

40. 3-oxoacyl-[acyl-carrier-protein] reductase (n-C18:1), EC 1.1.1.100
   3-oxo-cis-vacc-11-enoyl-[acyl-carrier protein] + H+ + NADPH -> (R)-3-hydroxy-cis-vacc-11-enoyl-[acyl-carrier protein] + NADP+  (cytosol)
   Genes: WP_085852478.1 or WP_085852615.1 or WP_085853760.1 or WP_085853869.1 or WP_085854527.1 or WP_085855562.1

41. 3-hydroxyacyl-[acyl-carrier-protein] dehydratase (n-C18:1), EC 4.2.1.61
   (R)-3-hydroxy-cis-vacc-11-enoyl-[acyl-carrier protein] -> H2O + Trans-3-cis-11-vacceoyl-[acyl-carrier protein]  (cytosol)
   Genes: WP_085852175.1 or WP_085853240.1

42. Enoyl-[acyl-carrier-protein] reductase (NADH) (n-C18:1), EC 1.3.1.9
   H+ + NADH + Trans-3-cis-11-vacceoyl-[acyl-carrier protein] -> NAD+ + Cis-octadec-11-enoyl-[acyl-carrier protein] (n-C18:1)  (cytosol)
   Genes: WP_085855014.1

43. Enoyl-[acyl-carrier-protein] reductase (NADPH) (n-C18:1), EC 1.3.1.10
   H+ + NADPH + Trans-3-cis-11-vacceoyl-[acyl-carrier protein] -> NADP+ + Cis-octadec-11-enoyl-[acyl-carrier protein] (n-C18:1)  (cytosol)
   Genes: WP_085853242.1 or WP_085855014.1

44. Acyl-[acyl-carrier-protein] synthetase  (n-C16:0), EC 6.2.1.20
   Acyl carrier protein + ATP + Hexadecanoate (n-C16:0) -> AMP + Palmitoyl-ACP (n-C16:0ACP) + Diphosphate  (cytosol)
   Genes: WP_085855593.1

45. Acyl-[acyl-carrier-protein] synthetase  (n-C16:1)
   Acyl carrier protein + ATP + Hexadecenoate (n-C16:1) -> AMP + Cis-hexadec-9-enoyl-[acyl-carrier protein] (n-C16:1) + Diphosphate  (cytosol)
   Genes: WP_085855593.1

46. Acyl-[acyl-carrier-protein] synthetase  (n-C18:1)
   Acyl carrier protein + ATP + Octadecenoate (n-C18:1) -> AMP + Cis-octadec-11-enoyl-[acyl-carrier protein] (n-C18:1) + Diphosphate  (cytosol)
   Genes: WP_085855593.1

47. Acyl-[acyl-carrier-protein] synthetase  (n-C18:0), EC 6.2.1.20
   Acyl carrier protein + ATP + Octadecanoate (n-C18:0) -> AMP + Octadecanoyl-ACP (n-C18:0ACP) + Diphosphate  (cytosol)
   Genes: WP_085855593.1

48. Acyl-[acyl-carrier-protein] synthetase  (n-C12:0), EC 6.2.1.
   Acyl carrier protein + ATP + Dodecanoate (n-C12:0) -> AMP + Dodecanoyl-ACP (n-C12:0ACP) + Diphosphate  (cytosol)
   Genes: WP_085855593.1

49. Acyl-[acyl-carrier-protein] synthetase  (n-C8:0), EC 6.2.1.
   Acyl carrier protein + ATP + Octanoate (n-C8:0) -> AMP + Octanoyl-ACP (n-C8:0ACP) + Diphosphate  (cytosol)
   Genes: WP_085855593.1

50. Fatty-acyl-ACP hydrolase, EC 3.1.2.21
   H2O + Octanoyl-ACP (n-C8:0ACP) -> Acyl carrier protein + H+ + Octanoate (n-C8:0)  (cytosol)

51. Enoyl-[acyl-carrier-protein] reductase (NADPH) (n-C16:1), EC 1.3.1.10
   H+ + NADPH + Trans-3-cis-9-palmitoleoyl-[acyl-carrier protein] -> Cis-hexadec-9-enoyl-[acyl-carrier protein] (n-C16:1) + NADP+  (cytosol)
   Genes: WP_085853242.1 or WP_085855014.1

52. Enoyl-[acyl-carrier-protein] reductase (NADPH) (n-C16:0), EC 1.3.1.10
   H+ + NADPH + Trans-Hexadec-2-enoyl-[acyl-carrier protein] -> NADP+ + Palmitoyl-ACP (n-C16:0ACP)  (cytosol)
   Genes: WP_085853242.1 or WP_085855014.1

53. Enoyl-[acyl-carrier-protein] reductase (NADPH) (n-C14:0), EC 2.3.1.86
   H+ + NADPH + Trans-Tetradec-2-enoyl-[acyl-carrier protein] -> Myristoyl-ACP (n-C14:0ACP) + NADP+  (cytosol)
   Genes: WP_085853242.1 or WP_085855014.1

54. Enoyl-[acyl-carrier-protein] reductase (NADPH) (n-C12:0), EC 2.3.1.86
   H+ + NADPH + Trans-Dodec-2-enoyl-[acyl-carrier protein] -> Dodecanoyl-ACP (n-C12:0ACP) + NADP+  (cytosol)
   Genes: WP_085853242.1 or WP_085855014.1

55. Enoyl-[acyl-carrier-protein] reductase (NADPH) (n-C10:0), EC 2.3.1.86
   H+ + NADPH + Trans-Dec-2-enoyl-[acyl-carrier protein] -> Decanoyl-ACP (n-C10:0ACP) + NADP+  (cytosol)
   Genes: WP_085853242.1 or WP_085855014.1

56. Trans-2-decenoyl-ACP isomerase
   Trans-Dec-2-enoyl-[acyl-carrier protein] <-> Cis-dec-3-enoyl-[acyl-carrier protein] (n-C10:1)  (cytosol)
   Genes: WP_085852175.1 or WP_085853240.1

57. 3-oxoacyl-[acyl-carrier-protein] synthase (n-C12:1), EC 2.3.1.41
   Cis-dec-3-enoyl-[acyl-carrier protein] (n-C10:1) + H+ + Malonyl-[acyl-carrier protein] -> 3-oxo-cis-dodec-5-enoyl-[acyl-carrier protein] + Acyl carrier protein + CO2  (cytosol)
   Genes: WP_085852476.1 or WP_085852521.1 or WP_085852559.1 or WP_085853241.1

58. 3-oxoacyl-[acyl-carrier-protein] reductase (n-C12:1), EC 1.1.1.100
   3-oxo-cis-dodec-5-enoyl-[acyl-carrier protein] + H+ + NADPH -> (R)-3-hydroxy-cis-dodec-5-enoyl-[acyl-carrier protein] + NADP+  (cytosol)
   Genes: WP_085852478.1 or WP_085852615.1 or WP_085853760.1 or WP_085853869.1 or WP_085854527.1 or WP_085855562.1

59. 3-hydroxyacyl-[acyl-carrier-protein] dehydratase (n-C12:1), EC 4.2.1.61
   (R)-3-hydroxy-cis-dodec-5-enoyl-[acyl-carrier protein] -> H2O + Trans-3-cis-5-dodecenoyl-[acyl-carrier protein]  (cytosol)
   Genes: WP_085852175.1 or WP_085853240.1

60. Enoyl-[acyl-carrier-protein] reductase (NADH) (n-C12:1), EC 1.3.1.9
   H+ + NADH + Trans-3-cis-5-dodecenoyl-[acyl-carrier protein] -> Cis-dodec-5-enoyl-[acyl-carrier protein] (n-C12:1) + NAD+  (cytosol)
   Genes: WP_085855014.1

61. 3-oxoacyl-[acyl-carrier-protein] synthase (n-C14:1), EC 2.3.1.41
   Cis-dodec-5-enoyl-[acyl-carrier protein] (n-C12:1) + H+ + Malonyl-[acyl-carrier protein] -> 3-oxo-cis-myristol-7-eoyl-[acyl-carrier protein] + Acyl carrier protein + CO2  (cytosol)
   Genes: WP_085852476.1 or WP_085852521.1 or WP_085852559.1 or WP_085853241.1

62. 3-oxoacyl-[acyl-carrier-protein] reductase (n-C14:1), EC 1.1.1.100
   3-oxo-cis-myristol-7-eoyl-[acyl-carrier protein] + H+ + NADPH -> (R)-3-hydroxy-cis-myristol-7-eoyl-[acyl-carrier protein] + NADP+  (cytosol)
   Genes: WP_085852478.1 or WP_085852615.1 or WP_085853760.1 or WP_085853869.1 or WP_085854527.1 or WP_085855562.1

63. 3-hydroxyacyl-[acyl-carrier-protein] dehydratase (n-C14:1), EC 4.2.1.61
   (R)-3-hydroxy-cis-myristol-7-eoyl-[acyl-carrier protein] -> H2O + Trans-3-cis-7-myristoleoyl-[acyl-carrier protein]  (cytosol)
   Genes: WP_085852175.1 or WP_085853240.1

64. Enoyl-[acyl-carrier-protein] reductase (NADH) (n-C14:1), EC 1.3.1.9
   H+ + NADH + Trans-3-cis-7-myristoleoyl-[acyl-carrier protein] -> NAD+ + Cis-tetradec-7-enoyl-[acyl-carrier protein] (n-C14:1)  (cytosol)
   Genes: WP_085855014.1

65. Enoyl-[acyl-carrier-protein] reductase (NADPH) (n-C14:1), EC 1.3.1.10
   H+ + NADPH + Trans-3-cis-7-myristoleoyl-[acyl-carrier protein] -> NADP+ + Cis-tetradec-7-enoyl-[acyl-carrier protein] (n-C14:1)  (cytosol)
   Genes: WP_085853242.1 or WP_085855014.1

66. Enoyl-[acyl-carrier-protein] reductase (NADPH) (n-C12:1), EC 1.3.1.10
   H+ + NADPH + Trans-3-cis-5-dodecenoyl-[acyl-carrier protein] -> Cis-dodec-5-enoyl-[acyl-carrier protein] (n-C12:1) + NADP+  (cytosol)
   Genes: WP_085853242.1 or WP_085855014.1

67. Enoyl-[acyl-carrier-protein] reductase (NADPH) (n-C8:0), EC 2.3.1.86
   H+ + NADPH + Trans-Oct-2-enoyl-[acyl-carrier protein] -> NADP+ + Octanoyl-ACP (n-C8:0ACP)  (cytosol)
   Genes: WP_085853242.1 or WP_085855014.1

68. Enoyl-[acyl-carrier-protein] reductase (NADPH) (n-C6:0), EC 2.3.1.86
   H+ + NADPH + Trans-Hex-2-enoyl-[acyl-carrier protein] -> Hexanoyl-ACP (n-C6:0ACP) + NADP+  (cytosol)
   Genes: WP_085853242.1 or WP_085855014.1

69. Enoyl-[acyl-carrier-protein] reductase (NADPH) (n-C4:0), EC 2.3.1.86
   But-2-enoyl-[acyl-carrier protein] + H+ + NADPH -> Butyryl-ACP (n-C4:0ACP) + NADP+  (cytosol)
   Genes: WP_085853242.1 or WP_085855014.1

70. D-alanine-D-alanine ligase (reversible), EC 6.3.2.4
   2 D-Alanine + ATP <-> ADP + D-Alanyl-D-alanine + H+ + Phosphate  (cytosol)
   Genes: WP_085852838.1

71. UDP-N-acetylmuramoyl-L-alanyl-D-glutamyl-meso-2,6-diaminopimeloyl-D-alanyl-D-alanine synthetase, EC 6.3.2.10
   D-Alanyl-D-alanine + ATP + UDP-N-acetylmuramoyl-L-alanyl-D-gamma-glutamyl-meso-2,6-diaminopimelate -> ADP + H+ + Phosphate + UDP-N-acetylmuramoyl-L-alanyl-D-glutamyl-meso-2,6-diaminopimeloyl-D-alanyl-D-alanine  (cytosol)
   Genes: WP_085852847.1

72. Phospho-N-acetylmuramoyl-pentapeptide-transferase (meso-2,6-diaminopimelate), EC 2.7.8.13
   Undecaprenyl phosphate + UDP-N-acetylmuramoyl-L-alanyl-D-glutamyl-meso-2,6-diaminopimeloyl-D-alanyl-D-alanine -> Undecaprenyl-diphospho-N-acetylmuramoyl-L-alanyl-D-glutamyl-meso-2,6-diaminopimeloyl-D-alanyl-D-alanine + UMP  (cytosol)
   Genes: WP_085852846.1

73. UDP-N-acetylglucosamine-N-acetylmuramyl-(pentapeptide)pyrophosphoryl-undecaprenol N-acetylglucosamine transferase, EC 2.4.1.227
   UDP-N-acetyl-D-glucosamine + Undecaprenyl-diphospho-N-acetylmuramoyl-L-alanyl-D-glutamyl-meso-2,6-diaminopimeloyl-D-alanyl-D-alanine -> H+ + Undecaprenyl-diphospho-N-acetylmuramoyl-(N-acetylglucosamine)-L-ala-D-glu-meso-2,6-diaminopimeloyl-D-ala-D-ala + UDP  (cytosol)
   Genes: WP_085852842.1

74. Ethanolamine ammonia-lyase, EC 4.3.1.7
   Ethanolamine -> Acetaldehyde + Ammonium  (cytosol)

75. Fatty-acid-CoA ligase (decanoate transport via vectoral Co-A coupling)
   ATP [cytosol] + CoA [cytosol] + Decanoate (n-C10:0) [periplasm] + H+ [periplasm] -> AMP [cytosol] + Decanoyl-CoA (n-C10:0CoA) [cytosol] + H+ [cytosol] + Diphosphate [cytosol]
   Genes: WP_085853321.1

76. Fatty-acid-CoA ligase (dodecanoate transport via vectoral Co-A coupling)
   ATP [cytosol] + CoA [cytosol] + Dodecanoate (n-C12:0) [periplasm] + H+ [periplasm] -> AMP [cytosol] + Dodecanoyl-CoA (n-C12:0CoA) [cytosol] + H+ [cytosol] + Diphosphate [cytosol]
   Genes: WP_085853321.1

77. Fatty-acid-CoA ligase (tetradecanoate transport via vectoral Co-A coupling)
   ATP [cytosol] + CoA [cytosol] + H+ [periplasm] + Tetradecanoate (n-C14:0) [periplasm] -> AMP [cytosol] + H+ [cytosol] + Diphosphate [cytosol] + Tetradecanoyl-CoA (n-C14:0CoA) [cytosol]
   Genes: WP_085853321.1

78. Fatty-acid-CoA thioesterase (tetradecanoate), EC 3.1.2.2
   H2O + Tetradecanoyl-CoA (n-C14:0CoA) -> CoA + H+ + Tetradecanoate (n-C14:0)  (cytosol)
   Genes: WP_085852808.1

79. Fatty-acid-CoA ligase (tetradecenoate transport via vectoral Co-A coupling)
   ATP [cytosol] + CoA [cytosol] + H+ [periplasm] + Tetradecenoate (n-C14:1) [periplasm] -> AMP [cytosol] + H+ [cytosol] + Diphosphate [cytosol] + Tetradecenoyl-CoA (n-C14:1CoA) [cytosol]
   Genes: WP_085853321.1

80. Fatty-acid-CoA ligase (hexadecanoate transport via vectoral Co-A coupling)
   ATP [cytosol] + CoA [cytosol] + H+ [periplasm] + Hexadecanoate (n-C16:0) [periplasm] -> AMP [cytosol] + H+ [cytosol] + Palmitoyl-CoA (n-C16:0CoA) [cytosol] + Diphosphate [cytosol]
   Genes: WP_085853321.1

81. Fatty-acid-CoA thioesterase (hexadecanoate), EC 3.1.2.22
   H2O + Palmitoyl-CoA (n-C16:0CoA) -> CoA + H+ + Hexadecanoate (n-C16:0)  (cytosol)
   Genes: WP_085852808.1

82. Fatty-acid-CoA ligase (hexadecenoate transport via vectoral Co-A coupling)
   ATP [cytosol] + CoA [cytosol] + H+ [periplasm] + Hexadecenoate (n-C16:1) [periplasm] -> AMP [cytosol] + H+ [cytosol] + Hexadecenoyl-CoA (n-C16:1CoA) [cytosol] + Diphosphate [cytosol]
   Genes: WP_085853321.1

83. Fatty-acid-CoA thioesterase (hexadecenoate)
   H2O + Hexadecenoyl-CoA (n-C16:1CoA) -> CoA + H+ + Hexadecenoate (n-C16:1)  (cytosol)
   Genes: WP_085852808.1

84. Fatty-acid-CoA ligase (octadecanoate transport via vectoral Co-A coupling)
   ATP [cytosol] + CoA [cytosol] + H+ [periplasm] + Octadecanoate (n-C18:0) [periplasm] -> AMP [cytosol] + H+ [cytosol] + Diphosphate [cytosol] + Stearoyl-CoA (n-C18:0CoA) [cytosol]
   Genes: WP_085853321.1

85. Fatty-acid-CoA ligase (octadecenoate transport via vectoral Co-A coupling)
   ATP [cytosol] + CoA [cytosol] + H+ [periplasm] + Octadecenoate (n-C18:1) [periplasm] -> AMP [cytosol] + H+ [cytosol] + Octadecenoyl-CoA (n-C18:1CoA) [cytosol] + Diphosphate [cytosol]
   Genes: WP_085853321.1

86. Fatty-acid-CoA ligase (hexanoate transport via vectoral Co-A coupling)
   ATP [cytosol] + CoA [cytosol] + H+ [periplasm] + Hexanoate (n-C6:0) [periplasm] -> AMP [cytosol] + H+ [cytosol] + Hexanoyl-CoA (n-C6:0CoA) [cytosol] + Diphosphate [cytosol]
   Genes: WP_085853321.1

87. Fatty-acid-CoA ligase (octanoate transport via vectoral Co-A coupling)
   ATP [cytosol] + CoA [cytosol] + H+ [periplasm] + Octanoate (n-C8:0) [periplasm] -> AMP [cytosol] + H+ [cytosol] + Octanoyl-CoA (n-C8:0CoA) [cytosol] + Diphosphate [cytosol]
   Genes: WP_085853321.1

88. Glucosamine-1-phosphate N-acetyltransferase, EC 2.3.1.157
   Acetyl-CoA + D-Glucosamine 1-phosphate -> N-Acetyl-D-glucosamine 1-phosphate + CoA + H+  (cytosol)
   Genes: WP_085852409.1

89. UDP-N-acetylglucosamine diphosphorylase, EC 2.7.7.23
   N-Acetyl-D-glucosamine 1-phosphate + H+ + UTP -> Diphosphate + UDP-N-acetyl-D-glucosamine  (cytosol)
   Genes: WP_085852409.1

90. UDP-N-acetylglucosamine 1-carboxyvinyltransferase, EC 2.5.1.7
   Phosphoenolpyruvate + UDP-N-acetyl-D-glucosamine -> Phosphate + UDP-N-acetyl-3-O-(1-carboxyvinyl)-D-glucosamine  (cytosol)
   Genes: WP_085855045.1

91. UDP-N-acetylenolpyruvoylglucosamine reductase, EC 1.3.1.98
   H+ + NADPH + UDP-N-acetyl-3-O-(1-carboxyvinyl)-D-glucosamine -> NADP+ + UDP-N-acetylmuramate  (cytosol)
   Genes: WP_085852839.1

92. UDP-N-acetylmuramoyl-L-alanine synthetase, EC 6.3.2.8
   L-Alanine + ATP + UDP-N-acetylmuramate -> ADP + H+ + Phosphate + UDP-N-acetylmuramoyl-L-alanine  (cytosol)
   Genes: WP_085852841.1

93. UDP-N-acetylmuramoyl-L-alanyl-D-glutamate synthetase, EC 6.3.2.9
   ATP + D-Glutamate + UDP-N-acetylmuramoyl-L-alanine -> ADP + H+ + Phosphate + UDP-N-acetylmuramoyl-L-alanyl-D-glutamate  (cytosol)
   Genes: WP_085852845.1

94. UDP-N-acetylmuramoyl-L-alanyl-D-glutamyl-meso-2,6-diaminopimelate synthetase, EC 6.3.2.13
   Meso-2,6-Diaminoheptanedioate + ATP + UDP-N-acetylmuramoyl-L-alanyl-D-glutamate -> ADP + H+ + Phosphate + UDP-N-acetylmuramoyl-L-alanyl-D-gamma-glutamyl-meso-2,6-diaminopimelate  (cytosol)
   Genes: WP_085852848.1

95. Alpha-D-glucose cytidylyltransferase, EC 2.7.7.33
   CTP + D-Glucose 1-phosphate + H+ <-> Diphosphate + CDP-glucose  (cytosol)
   Genes: WP_085853457.1

96. CDP glucose 4 6 dehydratase, EC 4.2.1.45
   CDP-glucose -> H2O + CDP-4-dehydro-6-deoxy-D-glucose  (cytosol)

97. CDP 4 dehydro 6 deoxyglucose reductase
   H+ + NADH + CDP-4-dehydro-6-deoxy-D-glucose -> H2O + NAD+ + CDP-4-dehydro-3-6-dideoxy-D-glucose  (cytosol)

98. CDP abequose synthase
   H+ + NADH + CDP-4-dehydro-3-6-dideoxy-D-glucose -> NAD+ + CDP-abequose  (cytosol)

99. Abequosyl transferase
   CDP-abequose + Undecaprenyl diphosphate galactose-rhamnose-mannose -> CDP + H+ + Undecaprenyl diphosphate galactose-rhamnose-mannose-abequose  (cytosol)

100. O-antigen Acetyl-Transferase
   Acetyl-CoA + Undecaprenyl diphosphate galactose-rhamnose-mannose-abequose -> CoA + Undecaprenyl diphosphate galactose-rhamnose-mannose-abequose-acetyl  (cytosol)

101. Glucose-1-phosphate thymidylyltransferase, EC 2.7.7.24
   DTTP + D-Glucose 1-phosphate + H+ -> DTDPglucose + Diphosphate  (cytosol)
   Genes: WP_085853457.1 or WP_085855533.1

102. DTDPglucose 4,6-dehydratase, EC 4.2.1.46
   DTDPglucose -> DTDP-4-dehydro-6-deoxy-D-glucose + H2O  (cytosol)
   Genes: WP_085855347.1 or WP_085855535.1

103. DTDP-4-dehydrorhamnose 3,5-epimerase, EC 5.1.3.13
   DTDP-4-dehydro-6-deoxy-D-glucose -> DTDP-4-dehydro-6-deoxy-L-mannose  (cytosol)
   Genes: WP_085854464.1 or WP_085855536.1

104. DTDP-4-dehydrorhamnose reductase, EC 1.1.1.133
   DTDP-4-dehydro-6-deoxy-L-mannose + H+ + NADPH -> DTDP-L-rhamnose + NADP+  (cytosol)
   Genes: WP_085855534.1

105. Rhamnosyl transferase
   DTDP-L-rhamnose + Undecaprenyl diphosphate galactose -> DTDP + H+ + Undecaprenyl diphosphate galactose-rhamnose  (cytosol)

106. Mannosyl transferase
   GDP-D-mannose + Undecaprenyl diphosphate galactose-rhamnose -> GDP + H+ + Undecaprenyl diphosphate galactose-rhamnose-mannose  (cytosol)

107. UTP-glucose-1-phosphate uridylyltransferase (irreversible), EC 2.7.7.9
   D-Glucose 1-phosphate + H+ + UTP -> Diphosphate + UDPglucose  (cytosol)
   Genes: WP_085854357.1

108. UDPglucose 6-dehydrogenase, EC 1.1.1.22
   H2O + 2 NAD+ + UDPglucose -> 3 H+ + 2 NADH + UDP-D-glucuronate  (cytosol)
   Genes: WP_085853917.1 or WP_085855508.1

109. Glutamine-fructose-6-phosphate transaminase, EC 2.6.1.16
   D-Fructose 6-phosphate + L-Glutamine -> D-Glucosamine 6-phosphate + L-Glutamate  (cytosol)
   Genes: WP_085852410.1

110. Phosphoglucosamine mutase, EC 5.4.2.10
   D-Glucosamine 1-phosphate <-> D-Glucosamine 6-phosphate  (cytosol)
   Genes: WP_085853674.1 or WP_085855541.1

111. Glutamate racemase, EC 5.1.1.3
   D-Glutamate <-> L-Glutamate  (cytosol)
   Genes: WP_085852505.1

112. Mannose-1-phosphate guanylyltransferase (GDP), EC 2.7.7.22
   GDP + H+ + D-Mannose 1-phosphate -> GDP-D-mannose + Phosphate  (cytosol)

113. Murein D,D-carboxypeptidase (murein5p3p) (periplasm), EC 3.4.16.4
   H2O + Two linked disacharide pentapeptide and tripeptide murein units (uncrosslinked, middle of chain) -> D-Alanine + Two linked disacharide tetrapeptide and tripeptide murein units (uncrosslinked, middle of chain)  (extracellular space)
   Genes: WP_085853719.1

114. Myo-inositol 1-phosphatase, EC 3.1.3.25
   H2O + 1D-myo-Inositol 1-phosphate -> Myo-Inositol + Phosphate  (cytosol)
   Genes: WP_085852606.1 or WP_085852619.1 or WP_085854669.1

115. Murein polymerizing transglycosylase
   2 Undecaprenyl-diphospho-N-acetylmuramoyl-(N-acetylglucosamine)-L-ala-D-glu-meso-2,6-diaminopimeloyl-D-ala-D-ala -> 2 H+ + Two linked disacharide pentapeptide murein units (uncrosslinked, middle of chain) + 2 Undecaprenyl diphosphate  (extracellular space)
   Genes: WP_085854380.1

116. Murein crosslinking transpeptidase 1A:(A2pm->D-ala) (periplasm)
   Two linked disacharide pentapeptide murein units (uncrosslinked, middle of chain) -> D-Alanine + Two disacharide linked murein units, pentapeptide crosslinked tetrapeptide (A2pm->D-ala) (middle of chain)  (extracellular space)
   Genes: WP_085854380.1

117. Murein D,D-carboxypeptidase (murein5px4p) (periplasm), EC 3.4.16.4
   H2O + Two disacharide linked murein units, pentapeptide crosslinked tetrapeptide (A2pm->D-ala) (middle of chain) -> D-Alanine + Two disacharide linked murein units, tetrapeptide corsslinked tetrapeptide (A2pm->D-ala) (middle of chain)  (extracellular space)
   Genes: WP_085853719.1

118. Murein crosslinking transpeptidase 1B:(A2pm->A2pm) (periplasm)
   Two linked disacharide pentapeptide murein units (uncrosslinked, middle of chain) -> D-Alanyl-D-alanine + Two disacharide linked murein units, pentapeptide corsslinked tripeptide (A2pm->A2pm) (middle of chain)  (extracellular space)
   Genes: WP_085854380.1

119. Murein D,D-carboxypeptidase (murein5p5p) (periplasm), EC 3.4.16.4
   H2O + Two linked disacharide pentapeptide murein units (uncrosslinked, middle of chain) -> D-Alanine + Two linked disacharide pentapeptide and tetrapeptide murein units (uncrosslinked, middle of chain)  (extracellular space)
   Genes: WP_085853719.1

120. Murein D,D-carboxypeptidase (murein5p4p) (periplasm), EC 3.4.16.4
   H2O + Two linked disacharide pentapeptide and tetrapeptide murein units (uncrosslinked, middle of chain) -> D-Alanine + Two linked disacharide tetrapeptide murein units (uncrosslinked, middle of chain)  (extracellular space)
   Genes: WP_085853719.1

121. Murein polymerizing transglycosylase 2 (three linked units)
   Two linked disacharide pentapeptide murein units (uncrosslinked, middle of chain) + Undecaprenyl-diphospho-N-acetylmuramoyl-(N-acetylglucosamine)-L-ala-D-glu-meso-2,6-diaminopimeloyl-D-ala-D-ala -> H+ + Three linked disacharide pentapeptide murein units (uncrosslinked, middle of chain) + Undecaprenyl diphosphate  (extracellular space)
   Genes: WP_085854380.1

122. Murein crosslinking transpeptidase 1A:(A2pm->D-ala) (periplasm)
   Three linked disacharide pentapeptide murein units (uncrosslinked, middle of chain) -> 2 D-Alanine + Three disacharide linked murein units (pentapeptide crosslinked tetrapeptide (A2pm->D-ala) tetrapeptide corsslinked tetrapeptide (A2pm->D-ala)) (middle of chain)  (extracellular space)
   Genes: WP_085854380.1

123. Murein D,D-carboxypeptidase (murein5px4px4p) (periplasm), EC 3.4.16.4
   H2O + Three disacharide linked murein units (pentapeptide crosslinked tetrapeptide (A2pm->D-ala) tetrapeptide corsslinked tetrapeptide (A2pm->D-ala)) (middle of chain) -> D-Alanine + Three disacharide linked murein units (tetrapeptide crosslinked tetrapeptide (A2pm->D-ala) & tetrapeptide corsslinked tetrapeptide (A2pm->D-ala)) (middle of chain)  (extracellular space)
   Genes: WP_085853719.1

124. Undecaprenyl-diphosphatase (periplasm)
   H2O + Undecaprenyl diphosphate -> H+ + Phosphate + Undecaprenyl phosphate  (extracellular space)
   Genes: WP_085854104.1

125. Phospholipase A (phosphatidylglycerol)
   H2O + 0.02 Phosphatidylglycerol (Ecoli) -> H+ + 0.36 Hexadecanoate (n-C16:0) + 0.07 Hexadecenoate (n-C16:1) + 0.5 Octadecenoate (n-C18:1) + 0.02 Tetradecanoate (n-C14:0) + 0.05 Tetradecenoate (n-C14:1) + 0.02 Acyl-glycerophosphoglycerol (E.coli)  (cytosol)

126. Lysophospholipase L (acyl-glycerophosphoglycerol)
   H2O + 0.02 Acyl-glycerophosphoglycerol (E.coli) -> Glycerophosphoglycerol + H+ + 0.36 Hexadecanoate (n-C16:0) + 0.07 Hexadecenoate (n-C16:1) + 0.5 Octadecenoate (n-C18:1) + 0.02 Tetradecanoate (n-C14:0) + 0.05 Tetradecenoate (n-C14:1)  (cytosol)
   Genes: WP_085852425.1

127. Undecaprenyl-diphosphatase
   H2O + Undecaprenyl diphosphate -> H+ + Phosphate + Undecaprenyl phosphate  (cytosol)
   Genes: WP_085854104.1

128. Undecaprenol-phosphate galactosephosphotransferase
   2 H+ + Undecaprenyl phosphate + UDPgalactose -> UMP + Undecaprenyl diphosphate galactose  (cytosol)